# Drug metabolism - cytochrome P450 - Hyaena hyaena (striped hyena)
KEGG pathway hhv00982
Organism: Hyaena hyaena (striped hyena) (Eukaryotes > Animals > Mammals > Carnivora)
Genes are placed on KEGG's reference pathway by orthology. The organism may not use every step.
Class: Metabolism > Xenobiotics biodegradation and metabolism

Reactions
- Morphine (BAN) => Morphine-3-glucuronide. Morphine + UDP-glucuronate <=> Morphine-3-glucuronide + UDP (R08262, EC 2.4.1.17). Catalysed by glucuronosyltransferase: 120233357, 120233379, 120222184, 120244970.
- Morphine (BAN) => Morphine-6-glucuronide. Morphine + UDP-glucuronate <=> Morphine-6-glucuronide + UDP (R08263, EC 2.4.1.17). Catalysed by glucuronosyltransferase: 120233357, 120233379, 120222184, 120244970.
- Codeine (USP) => Codeine-6-glucuronide. UDP-glucuronate + Codeine <=> UDP + Codeine-6-glucuronide (R08261, EC 2.4.1.17). Catalysed by glucuronosyltransferase: 120233357, 120233379, 120222184, 120244970.
- Tamoxifen (INN) => Tamoxifen N-oxide. Tamoxifen + Oxygen + NADPH + H+ <=> Tamoxifen N-oxide + NADP+ + H2O (R08266, EC 1.14.13.8). Catalysed by dimethylaniline monooxygenase (N-oxide forming) / hypotaurine monooxygenase: 120223995, FMO5 (120225884), FMO4 (120227217), FMO1 (120227218), 120223512, 120223513, 120223515.
- Aldophosphamide => 4-Glutathionyl cyclophosphamide. Aldophosphamide + Glutathione <=> 4-Glutathionyl cyclophosphamide + H2O (R08280, EC 2.5.1.18). Catalysed by glutathione S-transferase: MGST2 (120243135), 120224690, 120224693, GSTA4 (120224696), 120224698, 120225643, GSTT2B (120225648), 120225652, 120225655, 120225657, 120227464, GSTO2 (120239605), GSTO1 (120239606), MGST1 (120240071), MGST3 (120223217), 120244498, 120244547; prostaglandin-H2 D-isomerase / glutathione transferase: HPGDS (120237855); glutathione S-transferase kappa 1: GSTK1 (120238975); glutathione S-transferase P: GSTP1 (120233931), 120233937.
- Aldophosphamide => Alcophosphamide. Aldophosphamide + NADH + H+ <=> Alcophosphamide + NAD+ (R08281, EC 1.1.1.1). Catalysed by S-(hydroxymethyl)glutathione dehydrogenase / alcohol dehydrogenase: 120231866, ADH5 (120246611); alcohol dehydrogenase 1/7: 120246622; alcohol dehydrogenase 4: ADH4 (120246619).
- Aldophosphamide => Carboxyphosphamide. Aldophosphamide + NAD+ + H2O <=> Carboxyphosphamide + NADH + H+ (R08282, EC 1.2.1.5). Catalysed by aldehyde dehydrogenase (NAD(P)+): ALDH3B2 (120233867), ALDH3B1 (120233900), ALDH3A1 (120228778).
- Aldophosphamide => Carboxyphosphamide. Aldophosphamide + NADP+ + H2O <=> Carboxyphosphamide + NADPH + H+ (R08283, EC 1.2.1.5). Catalysed by aldehyde dehydrogenase (NAD(P)+): ALDH3B2, ALDH3B1, ALDH3A1.
- Lidocaine (JP19/USP/INN) => Monoethylglycinexylidide. Lidocaine <=> Monoethylglycinexylidide (R08293, EC 1.14.14.1). Catalysed by cytochrome P450 family 1 subfamily A2: 120235751.
- Lidocaine (JP19/USP/INN) => 3-Hydroxylidocaine. Lidocaine + NADPH + Oxygen + H+ <=> 3-Hydroxylidocaine + NADP+ + H2O (R08294, EC 1.14.14.1). Catalysed by cytochrome P450 family 1 subfamily A2: 120235751.
- Felbamate (USPINN) => p-Hydroxyfelbamate. Felbamate + NADPH + H+ + Oxygen <=> p-Hydroxyfelbamate + NADP+ + H2O (R08303, EC 1.14.14.-). Catalysed by cytochrome P450 family 2 subfamily E1: 120245389.
- Felbamate (USPINN) => 2-Hydroxyfelbamate. Felbamate + NADPH + H+ + Oxygen <=> 2-Hydroxyfelbamate + NADP+ + H2O (R08304, EC 1.14.14.-). Catalysed by cytochrome P450 family 2 subfamily E1: 120245389.
- 2-Phenyl-1,3-propanediol monocarbamate => 3-Carbamoyl-2-phenylpropionaldehyde. 2-Phenyl-1,3-propanediol monocarbamate + NAD+ <=> 3-Carbamoyl-2-phenylpropionaldehyde + NADH + H+ (R08306, EC 1.1.1.1). Catalysed by S-(hydroxymethyl)glutathione dehydrogenase / alcohol dehydrogenase: 120231866, ADH5; alcohol dehydrogenase 1/7: 120246622; alcohol dehydrogenase 4: ADH4.
- 3-Carbamoyl-2-phenylpropionaldehyde => 3-Carbamoyl-2-phenylpropionic acid. 3-Carbamoyl-2-phenylpropionaldehyde + NAD+ + H2O <=> 3-Carbamoyl-2-phenylpropionic acid + NADH + H+ (R08307, EC 1.2.1.5). Catalysed by aldehyde dehydrogenase (NAD(P)+): ALDH3B2, ALDH3B1, ALDH3A1.
- 4-Hydroxy-5-phenyltetrahydro-1,3-oxazin-2-one => 5-Phenyl-1,3-oxazinane-2,4-dione. 4-Hydroxy-5-phenyltetrahydro-1,3-oxazin-2-one + NAD+ <=> 5-Phenyl-1,3-oxazinane-2,4-dione + NADH + H+ (R08310, EC 1.1.1.1). Catalysed by S-(hydroxymethyl)glutathione dehydrogenase / alcohol dehydrogenase: 120231866, ADH5; alcohol dehydrogenase 1/7: 120246622; alcohol dehydrogenase 4: ADH4.
- Didemethylcitalopram => Citalopram aldehyde. Didemethylcitalopram + H2O + Oxygen <=> Citalopram aldehyde + Ammonia + Hydrogen peroxide (R08348, EC 1.4.3.4). Catalysed by monoamine oxidase: MAOA (120245055), MAOB (120245059).
- Citalopram aldehyde => Citalopram propionic acid. Citalopram aldehyde + H2O + Oxygen <=> Citalopram propionic acid + Hydrogen peroxide (R08349, EC 1.2.3.1). Catalysed by aldehyde oxidase: AOX1 (120220681).
- Demethylcitalopram => Citalopram aldehyde. Demethylcitalopram + Oxygen + H2O <=> Citalopram aldehyde + Methylamine + Hydrogen peroxide (R08347, EC 1.4.3.4). Catalysed by monoamine oxidase: MAOA, MAOB.
- Citalopram (USP/INN) => Citalopram aldehyde. Citalopram + Oxygen + H2O <=> Citalopram aldehyde + Dimethylamine + Hydrogen peroxide (R08346, EC 1.4.3.4). Catalysed by monoamine oxidase: MAOA, MAOB.

Compounds on the reference map, across all species
Acrolein; Morphine; Hydroxytamoxifen; Codeine; Chloroacetaldehyde; Carbamazepine; Ifosfamide; Lidocaine; Tamoxifen; Methadone; Valproic acid; Oxcarbazepine; 10-Hydroxycarbazepine; Dihydroxycarbazepine; Carbamazepine-10,11-epoxide; Felbamate; Citalopram; 4-Hydroxycyclophosphamide; 4-Ketocyclophosphamide; Aldophosphamide; Carboxyphosphamide; Phosphoramide mustard; Cyclophosphamide; Levomethadyl acetate; 2,6-Dimethylaniline; 4-Glutathionyl cyclophosphamide; Normorphine; alpha-Hydroxytamoxifen; Tamoxifen N-oxide; N-Desmethyltamoxifen; Endoxifen; N,N-Didesmethyltamoxifen; alpha-Hydroxy-N-desmethyltamoxifen; Dechloroethylcyclophosphamide; Alcophosphamide; Nornitrogen mustard; 4-Hydroxyifosfamide; 4-Ketoifosfamide; 2-Dechloroethylifosfamide; Aldoifosfamide; Carboxyifosfamide; Alcoifosfamide; Isophosphoramide mustard; 3-Hydroxylidocaine; Monoethylglycinexylidide; Glycinexylidide; 4-Hydroxy-2,6-dimethylaniline; 2-Amino-3-methylbenzoate; 3-Hydroxymonoethylglycinexylidide; Norcodeine; Codeine-6-glucuronide; Morphine-6-glucuronide; 2-Hydroxyfelbamate; p-Hydroxyfelbamate; 2-Phenyl-1,3-propanediol monocarbamate; 3-Carbamoyl-2-phenylpropionaldehyde; 3-Carbamoyl-2-phenylpropionic acid; Atropaldehyde; 4-Hydroxy-5-phenyltetrahydro-1,3-oxazin-2-one; 5-Phenyl-1,3-oxazinane-2,4-dione; 2-Hydroxycarbamazepine; 3-Hydroxycarbamazepine; 2,3-Dihydroxycarbamazepine; 2-Hydroxyiminostilbene; 2H-Dibenz[b,f]azepin-2-one; Carbamazepine-o-quinone; Citalopram N-oxide; Demethylcitalopram; Didemethylcitalopram; Citalopram propionic acid; Citalopram aldehyde; Morphine-3-glucuronide; 2-n-Propyl-4-pentenoic acid; 4-Hydroxyvalproic acid; 5-Hydroxyvalproic acid; 3-Hydroxyvalproic acid; 3-Oxovalproic acid; 2-n-Propyl-2-pentenoic acid; 2-n-Propyl-3-pentenoic acid; 2-n-Propyl-4-oxopentanoic acid; 2-Propyl-2,4-pentadienoic acid; 2-Propylsuccinic acid; 2-Propylglutaric acid; 2-Ethylidene-1,5-dimethyl-3,3-diphenylpyrrolidine; 2-Ethyl-5-methyl-3,3-diphenyl-1-pyrroline; L-alpha-Acetyl-N-normethadol; L-alpha-Acetyl-N,N-dinormethadol
